Peptidoglycan biosynthesis in Salipaludibacillus neizhouensis

Class: Cell wall biogenesis. Proteins placed by automatic annotation (unreviewed entries).

Member: D-alanine--D-alanine ligase (EC 6.3.2.4). Genes: ddl (CR203_22205, A0A3A9JXH3), ddl (CR203_03510, A0A3A9KYJ0)
  2 D-alanine + ATP = D-alanyl-D-alanine + ADP + phosphate + H(+) [RHEA:11224]
Member: UDP-N-acetylmuramate dehydrogenase (EC 1.3.1.98). Genes: murB (CR203_16050, A0A3A9K7A6), murB (CR203_02405, A0A3A9KEG8)
  UDP-N-acetyl-alpha-D-muramate + NADP(+) = UDP-N-acetyl-3-O-(1-carboxyvinyl)-alpha-D-glucosamine + NADPH + H(+) [RHEA:12248]
Member: glutamate racemase (EC 5.1.1.3). Genes: murI (CR203_18040, A0A3A9K6M5)
  L-glutamate = D-glutamate [RHEA:12813]
Member: UDP-N-acetylmuramoyl-L-alanine--D-glutamate ligase (EC 6.3.2.9). Genes: murD (CR203_02390, A0A3A9KBD4)
  UDP-N-acetyl-alpha-D-muramoyl-L-alanine + D-glutamate + ATP = UDP-N-acetyl-alpha-D-muramoyl-L-alanyl-D-glutamate + ADP + phosphate + H(+) [RHEA:16429]
Member: UDP-N-acetylglucosamine 1-carboxyvinyltransferase (EC 2.5.1.7). Genes: murA (CR203_05605, A0A3A9KBX0), murA (CR203_05835, A0A3A9KC09)
  phosphoenolpyruvate + UDP-N-acetyl-alpha-D-glucosamine = UDP-N-acetyl-3-O-(1-carboxyvinyl)-alpha-D-glucosamine + phosphate [RHEA:18681]
Member: UDP-N-acetylmuramate--L-alanine ligase (EC 6.3.2.8). Genes: murC (CR203_13040, A0A3A9K2P4)
  UDP-N-acetyl-alpha-D-muramate + L-alanine + ATP = UDP-N-acetyl-alpha-D-muramoyl-L-alanine + ADP + phosphate + H(+) [RHEA:23372]
Member: UDP-N-acetylmuramoyl-L-alanyl-D-glutamate--2,6-diaminopimelate ligase (EC 6.3.2.13). Genes: murE (CR203_02375, A0A3A9KM07)
  UDP-N-acetyl-alpha-D-muramoyl-L-alanyl-D-glutamate + meso-2,6-diaminopimelate + ATP = UDP-N-acetyl-alpha-D-muramoyl-L-alanyl-gamma-D-glutamyl-meso-2,6-diaminopimelate + ADP + phosphate + H(+) [RHEA:23676]
Member: UDP-N-acetylmuramoyl-tripeptide--D-alanyl-D-alanine ligase (EC 6.3.2.10). Genes: murF (CR203_22210, A0A3A9K1P7)
  D-alanyl-D-alanine + UDP-N-acetyl-alpha-D-muramoyl-L-alanyl-gamma-D-glutamyl-meso-2,6-diaminopimelate + ATP = UDP-N-acetyl-alpha-D-muramoyl-L-alanyl-gamma-D-glutamyl-meso-2,6-diaminopimeloyl-D-alanyl-D-alanine + ADP + phosphate + H(+) [RHEA:28374]
Member: phospho-N-acetylmuramoyl-pentapeptide-transferase (EC 2.7.8.13). Genes: mraY (CR203_02385, A0A3A9K8T1)
  UDP-N-acetyl-alpha-D-muramoyl-L-alanyl-gamma-D-glutamyl-meso-2,6-diaminopimeloyl-D-alanyl-D-alanine + di-trans,octa-cis-undecaprenyl phosphate = di-trans,octa-cis-undecaprenyl diphospho-N-acetyl-alpha-D-muramoyl-L-alanyl-D-glutamyl-meso-2,6-diaminopimeloyl-D-alanyl-D-alanine + UMP [RHEA:28386]
Member: undecaprenyldiphospho-muramoylpentapeptide beta-N-acetylglucosaminyltransferase (EC 2.4.1.227). Genes: murG (CR203_02400, A0A3A9KDT8)
  di-trans,octa-cis-undecaprenyl diphospho-N-acetyl-alpha-D-muramoyl-L-alanyl-D-glutamyl-meso-2,6-diaminopimeloyl-D-alanyl-D-alanine + UDP-N-acetyl-alpha-D-glucosamine = di-trans,octa-cis-undecaprenyl diphospho-[N-acetyl-alpha-D-glucosaminyl-(1->4)]-N-acetyl-alpha-D-muramoyl-L-alanyl-D-glutamyl-meso-2,6-diaminopimeloyl-D-alanyl-D-alanine + UDP + H(+) [RHEA:31227]
Other members. Genes: CR203_23620 (A0A3A9JWS4), CR203_24145 (A0A3A9K569), mviN (CR203_06055, A0A3A9K749), CR203_02370 (A0A3A9K7D0), CR203_10090 (A0A3A9K860), CR203_01325 (A0A3A9KAU2), CR203_09930 (A0A3A9KBI1), CR203_01745 (A0A3A9KGV3), CR203_02365 (A0A3A9KH70), CR203_12310 (A0A3A9KI11), CR203_07380 (A0A3A9KKG8), CR203_07165 (A0A3A9KUI1)
